Zosma106g00500 targets (part 1 of 3)
Zostera marina, PlantRegMap

Method: promoter scan with the factor's binding motif, no further support

Genes with the motif in their promoter (5550):
Zosma65g00620, Zosma2264g00010, Zosma177g00310, Zosma4g00770, Zosma64g00110, Zosma11g00750, Zosma207g00320, Zosma594g00030, Zosma189g00500, Zosma277g00190, Zosma791g00010, Zosma38g00030, Zosma78g00770, Zosma292g00190, Zosma201g00240, Zosma42g00520, Zosma146g00170, Zosma112g00180, Zosma340g00210, Zosma196g00010, Zosma44g00270, Zosma25g00730, Zosma125g00560, Zosma110g00320, Zosma8g00120,
Zosma4g01820, Zosma46g00590, Zosma101g00680, Zosma56g00020, Zosma8g00370, Zosma18g00160, Zosma111g00400, Zosma324g00120, Zosma3g01980, Zosma5g01610, Zosma67g00030, Zosma148g00010, Zosma53g00610, Zosma427g00010, Zosma267g00160, Zosma23g00290, Zosma154g00430, Zosma16g01000, Zosma37g01190, Zosma114g00080, Zosma427g00020, Zosma86g00410, Zosma81g00990, Zosma330g00020, Zosma11343g00010,
Zosma125g00030, Zosma137g00160, Zosma207g00230, Zosma133g00340, Zosma121g00440, Zosma40g00340, Zosma23g01390, Zosma99g00760, Zosma185g00120, Zosma49g00500, Zosma44g01590, Zosma180g00270, Zosma175g00310, Zosma189g00580, Zosma129g00220, Zosma3g00880, Zosma264g00320, Zosma114g00030, Zosma24g00500, Zosma108g00240, Zosma25g01500, Zosma111g00140, Zosma349g00010, Zosma181g00060, Zosma81g00730,
Zosma99g00140, Zosma2g00770, Zosma44g01040, Zosma58g00640, Zosma440g00030, Zosma1g02520, Zosma125g00520, Zosma141g00150, Zosma288g00140, Zosma161g00210, Zosma189g00290, Zosma216g00330, Zosma114g00780, Zosma25g00590, Zosma8g01810, Zosma56g00190, Zosma275g00130, Zosma15g01410, Zosma22g00570, Zosma280g00060, Zosma30g01180, Zosma30g01140, Zosma15g00860, Zosma66g00150, Zosma107g00390,
Zosma55g00390, Zosma76g01010, Zosma30g01230, Zosma338g00160, Zosma226g00100, Zosma59g00170, Zosma5g01830, Zosma113g00440, Zosma218g00140, Zosma49g00720, Zosma148g00120, Zosma65g00040, Zosma4g00440, Zosma229g00140, Zosma32g00400, Zosma81g00580, Zosma237g00160, Zosma121g00040, Zosma42g00800, Zosma9g01480, Zosma378g00080, Zosma39g00580, Zosma3g00900, Zosma158g00300, Zosma5g02390,
Zosma171g00380, Zosma7g01140, Zosma25g00770, Zosma89g01150, Zosma6g00630, Zosma402g00010, Zosma126g00030, Zosma75g00070, Zosma112g00610, Zosma1g02040, Zosma33g00640, Zosma89g00940, Zosma278g00230, Zosma57g00270, Zosma39g00650, Zosma44g00840, Zosma21g00880, Zosma25g01680, Zosma113g00460, Zosma25g01350, Zosma75g00150, Zosma628g00030, Zosma49g00120, Zosma34g01230, Zosma101g00210,
Zosma4g00830, Zosma40g00600, Zosma291g00150, Zosma56g00620, Zosma12g00840, Zosma168g00090, Zosma282g00060, Zosma401g00210, Zosma66g00210, Zosma241g00360, Zosma249g00160, Zosma65g00610, Zosma136g00150, Zosma22g01500, Zosma16g00720, Zosma304g00090, Zosma1g04040, Zosma2g00800, Zosma29g00430, Zosma454g00010, Zosma208g00030, Zosma2g02190, Zosma89g00330, Zosma38g00630, Zosma180g00050,
Zosma19g01300, Zosma47g00050, Zosma330g00080, Zosma86g00380, Zosma179g00180, Zosma1g00090, Zosma223g00510, Zosma98g00380, Zosma64g00560, Zosma18g00120, Zosma66g00580, Zosma32g00490, Zosma45g00290, Zosma56g01280, Zosma1g00680, Zosma2g00920, Zosma174g00260, Zosma181g00130, Zosma132g00300, Zosma49g00550, Zosma211g00010, Zosma379g00150, Zosma44g00650, Zosma282g00130, Zosma206g00120,
Zosma2314g00010, Zosma25g00720, Zosma239g00050, Zosma95g00200, Zosma3791g00010, Zosma47g00530, Zosma18g01340, Zosma410g00030, Zosma5g02200, Zosma107g00370, Zosma292g00230, Zosma2g00480, Zosma41g00550, Zosma26g01360, Zosma2g00050, Zosma14g01650, Zosma89g01120, Zosma21g00840, Zosma52g01420, Zosma426g00030, Zosma495g00080, Zosma350g00180, Zosma7g00260, Zosma122g00530, Zosma129g00200,
Zosma32g00370, Zosma159g00020, Zosma5g02960, Zosma65g00450, Zosma249g00150, Zosma178g00020, Zosma222g00200, Zosma15g00340, Zosma103g00330, Zosma66g00700, Zosma124g00200, Zosma189g00630, Zosma218g00220, Zosma11g00960, Zosma291g00080, Zosma19g00370, Zosma225g00190, Zosma250g00060, Zosma7g00120, Zosma56g00250, Zosma77g00320, Zosma15g00980, Zosma68g00480, Zosma166g00060, Zosma6g01650,
Zosma60g00560, Zosma166g00100, Zosma47g00570, Zosma43g00100, Zosma6g00590, Zosma23g00130, Zosma36g00010, Zosma194g00160, Zosma239g00220, Zosma78g00260, Zosma42g00020, Zosma206g00200, Zosma37g01320, Zosma127g00030, Zosma56g00360, Zosma74g00580, Zosma117g00380, Zosma112g00060, Zosma95g00020, Zosma17g01070, Zosma77g00730, Zosma27g00720, Zosma122g00330, Zosma88g00110, Zosma52g00380,
Zosma148g00250, Zosma34g00580, Zosma38g00650, Zosma2g03440, Zosma4g01730, Zosma133g00160, Zosma135g00460, Zosma36g00520, Zosma29g01630, Zosma393g00190, Zosma33g00650, Zosma40g00390, Zosma181g00470, Zosma141g00300, Zosma70g00560, Zosma24g00620, Zosma1g02990, Zosma373g00140, Zosma180g00190, Zosma32g00050, Zosma27g00020, Zosma20g01260, Zosma31g00290, Zosma66g00690, Zosma54g00720,
Zosma34g00200, Zosma42g00960, Zosma85g00590, Zosma195g00130, Zosma114g00020, Zosma132g00240, Zosma4g02100, Zosma730g00010, Zosma3g00400, Zosma49g00780, Zosma99g01020, Zosma6g01230, Zosma226g00240, Zosma8g00330, Zosma2g02540, Zosma13g01010, Zosma8g01190, Zosma1g03030, Zosma29g00130, Zosma291g00160, Zosma60g00310, Zosma196g00150, Zosma5g02370, Zosma139g00060, Zosma373g00040,
Zosma29g00120, Zosma22g00540, Zosma239g00090, Zosma372g00120, Zosma206g00090, Zosma36g00150, Zosma699g00020, Zosma1g01620, Zosma282g00040, Zosma56g00910, Zosma95g00400, Zosma74g00600, Zosma31g00800, Zosma288g00080, Zosma89g01040, Zosma106g00440, Zosma797g00010, Zosma44g00530, Zosma267g00220, Zosma194g00280, Zosma143g00070, Zosma28g00440, Zosma122g00110, Zosma34g01120, Zosma110g00350,
Zosma477g00130, Zosma88g00580, Zosma59g00510, Zosma38g00070, Zosma68g00530, Zosma154g00380, Zosma170g00290, Zosma67g00260, Zosma265g00030, Zosma148g00220, Zosma16g01290, Zosma112g00250, Zosma154g00200, Zosma139g00330, Zosma101g00280, Zosma106g00590, Zosma189g00510, Zosma5g02830, Zosma84g00520, Zosma188g00050, Zosma67g00150, Zosma3g00080, Zosma5g03010, Zosma168g00100, Zosma25g01060,
Zosma262g00110, Zosma313g00250, Zosma205g00230, Zosma77g00090, Zosma224g00110, Zosma222g00300, Zosma101g00580, Zosma44g01620, Zosma226g00140, Zosma72g00210, Zosma98g00260, Zosma70g00070, Zosma17g00870, Zosma67g00540, Zosma6g00770, Zosma54g00500, Zosma3g01370, Zosma5g01030, Zosma93g00670, Zosma42g00370, Zosma15g00870, Zosma72g00480, Zosma109g00350, Zosma189g00520, Zosma55g00730,
Zosma14g01630, Zosma127g00160, Zosma43g00640, Zosma50g00890, Zosma44g01380, Zosma1g03870, Zosma19g00350, Zosma2g01900, Zosma5g02890, Zosma22g01390, Zosma88g00360, Zosma207g00110, Zosma129g00050, Zosma14g01860, Zosma14g01150, Zosma181g00370, Zosma75g00410, Zosma65g00460, Zosma205g00020, Zosma143g00080, Zosma14g01190, Zosma17g00720, Zosma69g00720, Zosma85g00310, Zosma3g01920,
Zosma74g01080, Zosma4g00800, Zosma17g00330, Zosma45g00640, Zosma32g00190, Zosma314g00050, Zosma3g00360, Zosma303g00040, Zosma303g00130, Zosma11g01010, Zosma31g01340, Zosma103g00320, Zosma1g01610, Zosma149g00170, Zosma2g01320, Zosma129g00310, Zosma5g02760, Zosma18g01330, Zosma32g00900, Zosma15g01550, Zosma15g01000, Zosma155g00100, Zosma166g00490, Zosma34g00960, Zosma373g00200,
Zosma182g00080, Zosma397g00140, Zosma5g00290, Zosma196g00130, Zosma44g00490, Zosma74g00920, Zosma18g00940, Zosma32g00240, Zosma4g01750, Zosma29g01110, Zosma1g03630, Zosma129g00130, Zosma83g00130, Zosma18g00790, Zosma172g00490, Zosma282g00080, Zosma113g00120, Zosma37g00600, Zosma214g00350, Zosma152g00150, Zosma56g01410, Zosma106g00180, Zosma121g00370, Zosma59g00450, Zosma166g00110,
Zosma32g00860, Zosma42g01250, Zosma151g00160, Zosma159g00080, Zosma34g00890, Zosma20g01120, Zosma35g00240, Zosma425g00140, Zosma2g01640, Zosma141g00120, Zosma62g00390, Zosma65g00160, Zosma25g01150, Zosma38g00190, Zosma133g00060, Zosma159g00190, Zosma4g01610, Zosma23g00150, Zosma203g00250, Zosma119g00140, Zosma302g00050, Zosma43g00490, Zosma371g00060, Zosma162g00430, Zosma258g00020,
Zosma86g00580, Zosma44g00600, Zosma113g00340, Zosma96g00110, Zosma71g00480, Zosma376g00090, Zosma1g01830, Zosma33g00100, Zosma129g00230, Zosma56g00450, Zosma117g00460, Zosma345g00210, Zosma52g00910, Zosma101g00720, Zosma267g00280, Zosma21g01180, Zosma6g00940, Zosma43g00600, Zosma111g00200, Zosma38g01110, Zosma10g01240, Zosma114g00860, Zosma125g00690, Zosma60g00160, Zosma2g03570,
Zosma24g00630, Zosma27g00730, Zosma67g00480, Zosma23g01370, Zosma86g00330, Zosma294g00190, Zosma82g00710, Zosma147g00310, Zosma31g00270, Zosma44g00920, Zosma3g00160, Zosma122g00390, Zosma281g00230, Zosma63g00330, Zosma81g01180, Zosma5g01080, Zosma57g00210, Zosma69g00190, Zosma7g01590, Zosma198g00260, Zosma33g01060, Zosma20g01390, Zosma29g00080, Zosma138g00220, Zosma87g00220,
Zosma37g00920, Zosma1g01630, Zosma76g01110, Zosma10g00760, Zosma40g00540, Zosma22g00990, Zosma53g00630, Zosma208g00350, Zosma18g00500, Zosma179g00200, Zosma22g01110, Zosma49g00320, Zosma3g00690, Zosma41g00300, Zosma127g00240, Zosma70g00080, Zosma7g01150, Zosma220g00130, Zosma85g00180, Zosma93g00940, Zosma14g00370, Zosma360g00020, Zosma16g01260, Zosma462g00020, Zosma35g00640,
Zosma2g03370, Zosma26g01290, Zosma163g00100, Zosma3g00650, Zosma13g01240, Zosma291g00090, Zosma86g00660, Zosma251g00290, Zosma75g00840, Zosma305g00140, Zosma120g00560, Zosma24g01460, Zosma69g00790, Zosma390g00060, Zosma18g00760, Zosma14g01400, Zosma93g00570, Zosma78g00590, Zosma177g00100, Zosma46g00070, Zosma90g00130, Zosma89g00870, Zosma42g01170, Zosma699g00030, Zosma6g00680,
Zosma289g00390, Zosma99g00220, Zosma94g00180, Zosma6319g00010, Zosma37g01480, Zosma387g00020, Zosma26g00050, Zosma470g00010, Zosma91g00400, Zosma368g00010, Zosma129g00020, Zosma209g00360, Zosma6g01330, Zosma317g00220, Zosma281g00160, Zosma262g00120, Zosma248g00390, Zosma30g00880, Zosma366g00150, Zosma23g00480, Zosma15g00960, Zosma89g00810, Zosma114g00550, Zosma89g00890, Zosma56g00860,
Zosma80g00070, Zosma761g00020, Zosma68g00760, Zosma44g01430, Zosma43g00560, Zosma8g01870, Zosma91g00910, Zosma13g00580, Zosma32g00780, Zosma252g00140, Zosma99g00320, Zosma124g00130, Zosma230g00040, Zosma265g00270, Zosma50g00130, Zosma117g00310, Zosma27g00050, Zosma54g00770, Zosma17g00880, Zosma201g00050, Zosma44g00640, Zosma39g00350, Zosma38g00820, Zosma192g00230, Zosma379g00040,
Zosma7g01890, Zosma95g00140, Zosma66g00510, Zosma97g00910, Zosma108g00190, Zosma121g00160, Zosma379g00120, Zosma82g00530, Zosma175g00260, Zosma103g00440, Zosma178g00330, Zosma237g00270, Zosma283g00040, Zosma65g00910, Zosma20g00380, Zosma9g00380, Zosma189g00420, Zosma114g00580, Zosma121g00290, Zosma33g01140, Zosma150g00360, Zosma169g00540, Zosma224g00280, Zosma42g00860, Zosma89g00640,
Zosma114g00590, Zosma43g00840, Zosma14g01750, Zosma23g00160, Zosma164g00040, Zosma35g00170, Zosma10g01600, Zosma151g00150, Zosma7g00980, Zosma99g00970, Zosma294g00210, Zosma100g00250, Zosma19g00300, Zosma323g00080, Zosma37g00470, Zosma16g00900, Zosma2g03330, Zosma63g00250, Zosma9g00900, Zosma230g00210, Zosma99g00100, Zosma136g00280, Zosma163g00230, Zosma79g00090, Zosma12g00960,
Zosma5g00770, Zosma65g00840, Zosma288g00180, Zosma161g00230, Zosma99g00200, Zosma20g01150, Zosma96g00510, Zosma101g00460, Zosma28g01090, Zosma54g00170, Zosma396g00040, Zosma3g01300, Zosma18g01310, Zosma88g00040, Zosma5g01400, Zosma29g01010, Zosma90g00240, Zosma14g01730, Zosma74g00300, Zosma193g00080, Zosma105g00150, Zosma6g01320, Zosma209g00060, Zosma199g00050, Zosma240g00060,
Zosma25g01440, Zosma33g00120, Zosma161g00260, Zosma288g00210, Zosma96g00570, Zosma6g00960, Zosma55g00570, Zosma41g01290, Zosma172g00180, Zosma85g01190, Zosma33g01290, Zosma47g00340, Zosma218g00110, Zosma2g00710, Zosma1g02240, Zosma125g00680, Zosma58g00780, Zosma203g00230, Zosma56g00330, Zosma8g01500, Zosma537g00060, Zosma13g00850, Zosma136g00330, Zosma6g00970, Zosma133g00200,
Zosma19g01090, Zosma42g00430, Zosma283g00200, Zosma14g00570, Zosma175g00030, Zosma44g00900, Zosma241g00230, Zosma187g00100, Zosma55g00690, Zosma15g01520, Zosma161g00240, Zosma109g00310, Zosma31g00670, Zosma81g00650, Zosma161g00510, Zosma6g00220, Zosma114g00370, Zosma25g01420, Zosma85g00410, Zosma194g00150, Zosma132g00380, Zosma249g00070, Zosma120g00440, Zosma153g00070, Zosma17g01110,
Zosma86g00510, Zosma117g00140, Zosma281g00240, Zosma49g01040, Zosma137g00010, Zosma114g00740, Zosma1g01340, Zosma70g00160, Zosma283g00010, Zosma9g00260, Zosma77g00120, Zosma389g00070, Zosma16g00500, Zosma49g01140, Zosma93g00160, Zosma16g01450, Zosma11g01270, Zosma17g01300, Zosma37g00640, Zosma87g00660, Zosma15g01180, Zosma41g00310, Zosma41g00700, Zosma27g00460, Zosma10g00880,
Zosma15g01300, Zosma39g00390, Zosma28g00360, Zosma22g01330, Zosma283g00140, Zosma121g00770, Zosma82g00430, Zosma23g01020, Zosma117g00250, Zosma254g00040, Zosma36g00770, Zosma116g00200, Zosma106g00160, Zosma32g00950, Zosma34g00130, Zosma74g00980, Zosma72g00800, Zosma199g00030, Zosma477g00090, Zosma103g00500, Zosma342g00060, Zosma40g00260, Zosma81g01220, Zosma17g00910, Zosma81g00240,
Zosma189g00060, Zosma72g00460, Zosma24g00560, Zosma9g00570, Zosma34g01160, Zosma171g00510, Zosma129g00290, Zosma214g00040, Zosma159g00480, Zosma369g00010, Zosma226g00050, Zosma46g00150, Zosma52g00710, Zosma28g01040, Zosma107g00040, Zosma81g00570, Zosma52g00770, Zosma156g00360, Zosma113g00520, Zosma3g00270, Zosma89g00750, Zosma28g00320, Zosma170g00540, Zosma178g00220, Zosma38g01290,
Zosma383g00060, Zosma215g00420, Zosma118g00590, Zosma383g00110, Zosma5g02640, Zosma8g00920, Zosma243g00080, Zosma74g01070, Zosma9g00670, Zosma24g01520, Zosma19g00150, Zosma13g00820, Zosma34g00970, Zosma203g00330, Zosma92g00800, Zosma82g00670, Zosma345g00220, Zosma6g00950, Zosma339g00160, Zosma35g00670, Zosma1077g00010, Zosma345g00240, Zosma7g00500, Zosma189g00150, Zosma54g00510,
Zosma15g01130, Zosma282g00030, Zosma60g00220, Zosma222g00330, Zosma33g00610, Zosma2g02060, Zosma196g00120, Zosma427g00040, Zosma69g00280, Zosma42g01120, Zosma289g00420, Zosma19g01500, Zosma121g00550, Zosma21g00640, Zosma53g00560, Zosma49g00370, Zosma105g00490, Zosma42g00140, Zosma324g00030, Zosma5g02580, Zosma161g00420, Zosma166g00700, Zosma278g00240, Zosma86g00500, Zosma323g00010,
Zosma104g00190, Zosma50g00230, Zosma289g00410, Zosma15g01690, Zosma150g00420, Zosma89g01000, Zosma65g00770, Zosma15g01650, Zosma418g00020, Zosma7g01310, Zosma64g00240, Zosma93g00430, Zosma34g00350, Zosma99g00040, Zosma93g00490, Zosma75g00540, Zosma681g00010, Zosma28g01150, Zosma206g00180, Zosma159g00460, Zosma193g00350, Zosma31g00090, Zosma1429g00010, Zosma113g00080, Zosma75g00360,
Zosma68g00220, Zosma15g01560, Zosma10g00380, Zosma290g00170, Zosma252g00130, Zosma1g00750, Zosma239g00070, Zosma244g00130, Zosma19g00420, Zosma112g00100, Zosma87g00800, Zosma20g01100, Zosma323g00130, Zosma3g01110, Zosma31g00990, Zosma24g00130, Zosma123g00530, Zosma71g00170, Zosma98g00360, Zosma65g01110, Zosma148g00340, Zosma133g00650, Zosma218g00180, Zosma102g00200, Zosma333g00060,
Zosma177g00300, Zosma180g00210, Zosma25g00620, Zosma94g00070, Zosma74g01090, Zosma2g00970, Zosma2g02440, Zosma463g00040, Zosma44g00360, Zosma125g00080, Zosma225g00140, Zosma45g00050, Zosma203g00240, Zosma99g00920, Zosma121g00080, Zosma133g00110, Zosma75g00600, Zosma178g00360, Zosma271g00140, Zosma1g00480, Zosma3g00660, Zosma49g00930, Zosma88g00660, Zosma58g00260, Zosma85g00610,
Zosma487g00100, Zosma162g00340, Zosma249g00060, Zosma89g00530, Zosma192g00520, Zosma2g00810, Zosma78g00450, Zosma76g00080, Zosma19g00260, Zosma179g00380, Zosma8g00910, Zosma88g00690, Zosma120g00140, Zosma54g00610, Zosma2g00040, Zosma340g00050, Zosma69g00150, Zosma41g01170, Zosma76g00360, Zosma20g00920, Zosma24g01230, Zosma24g01470, Zosma42g00420, Zosma1g03880, Zosma344g00110,
Zosma3g00500, Zosma155g00140, Zosma268g00070, Zosma34g00990, Zosma52g00020, Zosma3g00940, Zosma353g00040, Zosma224g00200, Zosma23g00630, Zosma6g00880, Zosma56g01350, Zosma576g00010, Zosma4g01510, Zosma54g00530, Zosma208g00040, Zosma16g01420, Zosma114g00260, Zosma238g00110, Zosma135g00210, Zosma92g00580, Zosma342g00160, Zosma117g00370, Zosma19g01030, Zosma33g00040, Zosma103g00100,
Zosma153g00290, Zosma37g00140, Zosma15g01760, Zosma415g00070, Zosma40g00590, Zosma77g00420, Zosma312g00100, Zosma182g00060, Zosma2g02560, Zosma136g00270, Zosma53g01070, Zosma74g00050, Zosma165g00360, Zosma5g02190, Zosma22g00480, Zosma133g00640, Zosma1g02670, Zosma269g00080, Zosma9g01070, Zosma231g00070, Zosma413g00030, Zosma267g00040, Zosma75g00830, Zosma93g00700, Zosma2g01340,
Zosma483g00040, Zosma6g02120, Zosma206g00290, Zosma144g00340, Zosma34g00750, Zosma112g00130, Zosma166g00680, Zosma31g01150, Zosma67g00650, Zosma236g00200, Zosma13g00930, Zosma135g00200, Zosma8g01650, Zosma1g00490, Zosma139g00170, Zosma25g01620, Zosma21g00830, Zosma32g00150, Zosma40g00320, Zosma16g01520, Zosma123g00080, Zosma4456g00010, Zosma1g00870, Zosma1g00510, Zosma14g00720,
Zosma132g00610, Zosma331g00150, Zosma15g00850, Zosma49g00870, Zosma400g00030, Zosma29g00590, Zosma215g00410, Zosma307g00190, Zosma548g00040, Zosma203g00120, Zosma56g01220, Zosma121g00340, Zosma1g03240, Zosma95g00500, Zosma326g00010, Zosma415g00160, Zosma150g00350, Zosma345g00120, Zosma116g00300, Zosma21g00990, Zosma150g00430, Zosma166g00190, Zosma98g00530, Zosma171g00280, Zosma4g01350,
Zosma160g00350, Zosma317g00270, Zosma49g00670, Zosma89g01240, Zosma5g02810, Zosma72g00080, Zosma129g00360, Zosma53g00140, Zosma34g00700, Zosma164g00370, Zosma83g00340, Zosma37g00210, Zosma99g00340, Zosma132g00260, Zosma477g00150, Zosma94g00330, Zosma4g01080, Zosma221g00020, Zosma158g00220, Zosma29g00660, Zosma8g00670, Zosma114g00120, Zosma20g00820, Zosma32g00310, Zosma181g00180,
Zosma118g00500, Zosma48g00480, Zosma7g00760, Zosma20g01370, Zosma4g00860, Zosma177g00050, Zosma218g00020, Zosma328g00030, Zosma103g00060, Zosma20g00530, Zosma2g01230, Zosma24g01050, Zosma34g01280, Zosma188g00130, Zosma196g00530, Zosma33g00980, Zosma81g00180, Zosma140g00240, Zosma1077g00020, Zosma122g00760, Zosma2g00660, Zosma567g00020, Zosma362g00020, Zosma361g00090, Zosma150g00090,
Zosma56g00480, Zosma21g00480, Zosma41g01350, Zosma2g01260, Zosma166g00430, Zosma30g00530, Zosma334g00010, Zosma65g00120, Zosma7g00130, Zosma404g00050, Zosma117g00800, Zosma237g00150, Zosma50g00480, Zosma27g00280, Zosma36g00580, Zosma129g00030, Zosma60g00270, Zosma133g00020, Zosma162g00530, Zosma3972g00010, Zosma95g00680, Zosma183g00410, Zosma13g01120, Zosma30g00040, Zosma5g02520,
Zosma65g00980, Zosma21g01100, Zosma240g00160, Zosma170g00450, Zosma314g00010, Zosma136g00020, Zosma3g00540, Zosma164g00140, Zosma141g00170, Zosma76g00440, Zosma438g00030, Zosma33g01330, Zosma67g00060, Zosma148g00070, Zosma146g00020, Zosma288g00160, Zosma385g00010, Zosma88g00450, Zosma14g01010, Zosma4g00200, Zosma46g00630, Zosma201g00110, Zosma52g01260, Zosma4023g00020, Zosma162g00250,
Zosma8g00200, Zosma42g00770, Zosma307g00010, Zosma19g00080, Zosma4g01900, Zosma85g01120, Zosma6g00450, Zosma8g00290, Zosma5g00630, Zosma83g00500, Zosma230g00390, Zosma12g00340, Zosma105g00120, Zosma30g00030, Zosma4g00580, Zosma18g01170, Zosma65g00850, Zosma11g00360, Zosma64g00710, Zosma474g00050, Zosma27g00440, Zosma196g00220, Zosma73g00290, Zosma21g00610, Zosma506g00020,
Zosma76g00460, Zosma1g01890, Zosma19g00190, Zosma174g00420, Zosma315g00050, Zosma55g00180, Zosma197g00240, Zosma216g00050, Zosma307g00250, Zosma132g00250, Zosma49g00450, Zosma166g00160, Zosma401g00070, Zosma85g00920, Zosma207g00240, Zosma14g00690, Zosma20g00130, Zosma72g00650, Zosma252g00220, Zosma199g00230, Zosma23g01430, Zosma4g01980, Zosma733g00010, Zosma9g00010, Zosma217g00270,
Zosma289g00380, Zosma69g00270, Zosma124g00160, Zosma116g00390, Zosma4g01400, Zosma27g01210, Zosma307g00240, Zosma78g00460, Zosma171g00100, Zosma236g00070, Zosma89g00090, Zosma5g02630, Zosma6g00650, Zosma79g00520, Zosma452g00120, Zosma19g00160, Zosma77g00470, Zosma5g02180, Zosma162g00260, Zosma2g02280, Zosma74g00780, Zosma342g00250, Zosma135g00310, Zosma398g00020, Zosma376g00190,
Zosma11g00240, Zosma72g00300, Zosma398g00060, Zosma33g00790, Zosma4g01970, Zosma83g00210, Zosma69g00530, Zosma6g01560, Zosma8g01820, Zosma71g00390, Zosma50g00300, Zosma189g00030, Zosma181g00390, Zosma21g00430, Zosma1063g00010, Zosma72g00720, Zosma42g00530, Zosma117g00360, Zosma183g00370, Zosma18g00920, Zosma209g00440, Zosma42g00710, Zosma34g00420, Zosma235g00200, Zosma146g00510,
Zosma78g00400, Zosma9g00340, Zosma265g00120, Zosma5g00350, Zosma32g00970, Zosma46g00080, Zosma237g00180, Zosma137g00370, Zosma16g00530, Zosma1g00700, Zosma17g00960, Zosma215g00240, Zosma171g00560, Zosma50g00410, Zosma75g00760, Zosma24g00720, Zosma188g00120, Zosma24g01170, Zosma81g01070, Zosma45g00270, Zosma103g00270, Zosma81g00760, Zosma116g00600, Zosma324g00020, Zosma16g00370,
Zosma2g00540, Zosma20g00010, Zosma24g01490, Zosma44g01190, Zosma490g00060, Zosma860g00010, Zosma393g00170, Zosma354g00090, Zosma50g00860, Zosma269g00110, Zosma117g00860, Zosma267g00130, Zosma113g00310, Zosma246g00250, Zosma47g00030, Zosma109g00540, Zosma56g01400, Zosma41g00850, Zosma8g00630, Zosma60g00020, Zosma139g00300, Zosma142g00180, Zosma125g00120, Zosma15g00160, Zosma181g00270,
Zosma5g01640, Zosma4g00390, Zosma125g00370, Zosma8g00480, Zosma4419g00010, Zosma93g00120, Zosma1g00110, Zosma94g00530, Zosma96g00500, Zosma121g00390, Zosma48g00420, Zosma57g00150, Zosma154g00170, Zosma1g00280, Zosma150g00080, Zosma16g01640, Zosma4g00310, Zosma39g00700, Zosma51g00420, Zosma37g00750, Zosma287g00070, Zosma215g00350, Zosma80g00450, Zosma194g00120, Zosma87g01060,
Zosma135g00540, Zosma173g00060, Zosma168g00190, Zosma165g00380, Zosma50g01080, Zosma208g00200, Zosma29g00700, Zosma27g00160, Zosma21g01090, Zosma14g00980, Zosma196g00460, Zosma237g00220, Zosma86g00110, Zosma165g00090, Zosma28g00480, Zosma1g00410, Zosma239g00080, Zosma158g00330, Zosma395g00050, Zosma32g00030, Zosma3g01040, Zosma215g00140, Zosma98g00350, Zosma31g01270, Zosma111g00090,
Zosma71g00310, Zosma91g00180, Zosma120g00600, Zosma133g00430, Zosma55g00670, Zosma29g00220, Zosma144g00230, Zosma50g00540, Zosma239g00300, Zosma104g00270, Zosma182g00290, Zosma198g00080, Zosma92g00190, Zosma246g00310, Zosma165g00080, Zosma21g00200, Zosma237g00250, Zosma117g00430, Zosma88g00300, Zosma24g00140, Zosma8g00700, Zosma125g00360, Zosma59g00590, Zosma125g00150, Zosma34g01170,
Zosma39g00250, Zosma2g02400, Zosma222g00140, Zosma42g00760, Zosma3802g00010, Zosma289g00360, Zosma67g00320, Zosma91g00090, Zosma44g01640, Zosma383g00070, Zosma381g00130, Zosma150g00440, Zosma93g00410, Zosma6g02330, Zosma156g00270, Zosma409g00160, Zosma4g00460, Zosma51g00400, Zosma33g00300, Zosma85g00160, Zosma39g00400, Zosma161g00370, Zosma89g00080, Zosma91g00460, Zosma289g00210,
Zosma90g00170, Zosma1g03040, Zosma261g00180, Zosma23g01260, Zosma140g00100, Zosma401g00150, Zosma93g00210, Zosma107g00620, Zosma59g00440, Zosma31g00810, Zosma62g00440, Zosma15g00190, Zosma58g00090, Zosma80g00060, Zosma211g00230, Zosma22g00720, Zosma155g00460, Zosma56g00990, Zosma90g00150, Zosma72g00660, Zosma35g00840, Zosma79g00430, Zosma164g00340, Zosma1g03680, Zosma82g00340,
Zosma361g00120, Zosma63g00380, Zosma156g00330, Zosma216g00320, Zosma30g01310, Zosma217g00240, Zosma13g00870, Zosma46g00030, Zosma179g00010, Zosma51g00320, Zosma117g00590, Zosma38g00080, Zosma241g00430, Zosma146g00830, Zosma16g00160, Zosma81g00200, Zosma154g00490, Zosma259g00160, Zosma81g00190, Zosma389g00010, Zosma93g01000, Zosma3g00620, Zosma89g01320, Zosma41g00740, Zosma93g01030,
Zosma64g00170, Zosma425g00100, Zosma33g00510, Zosma101g00760, Zosma85g00570, Zosma50g00510, Zosma68g00680, Zosma17g00820, Zosma85g00390, Zosma181g00080, Zosma25g00520, Zosma221g00060, Zosma225g00110, Zosma91g00390, Zosma94g00030, Zosma117g00040, Zosma7g00420, Zosma268g00100, Zosma54g01050, Zosma42g01180, Zosma3g01480, Zosma10g01100, Zosma21g00970, Zosma21g00690, Zosma99g00580,
Zosma246g00120, Zosma225g00010, Zosma81g01100, Zosma159g00470, Zosma9g01680, Zosma38g00090, Zosma208g00410, Zosma294g00070, Zosma53g00370, Zosma26g00700, Zosma317g00160, Zosma138g00180, Zosma5g00490, Zosma6g00530, Zosma136g00380, Zosma26g00960, Zosma76g00990, Zosma31g01080, Zosma115g00050, Zosma311g00030, Zosma4g00820, Zosma6g00780, Zosma60g00280, Zosma62g00350, Zosma10g00640,
Zosma914g00010, Zosma5g02070, Zosma105g00360, Zosma178g00450, Zosma214g00170, Zosma89g00160, Zosma44g00160, Zosma95g00390, Zosma45g00580, Zosma37g01000, Zosma26g00650, Zosma90g00220, Zosma3g01190, Zosma136g00130, Zosma10g00390, Zosma77g00930, Zosma265g00100, Zosma153g00230, Zosma112g00020, Zosma120g00070, Zosma600g00020, Zosma299g00020, Zosma3g01280, Zosma7g01690, Zosma563g00040,
Zosma58g00240, Zosma103g00630, Zosma150g00120, Zosma86g00560, Zosma222g00080, Zosma93g01010, Zosma213g00080, Zosma38g00800, Zosma256g00060, Zosma114g00770, Zosma2g02770, Zosma44g00780, Zosma275g00090, Zosma226g00320, Zosma410g00020, Zosma114g00250, Zosma391g00170, Zosma27g00170, Zosma5g03080, Zosma5g01810, Zosma50g00270, Zosma26g00910, Zosma12g00720, Zosma14g00430, Zosma176g00180,
Zosma59g00570, Zosma115g00080, Zosma78g00140, Zosma78g00480, Zosma303g00070, Zosma20g00320, Zosma112g00200, Zosma18g00290, Zosma34g00930, Zosma17g00240, Zosma25g00630, Zosma206g00030, Zosma256g00090, Zosma85g00230, Zosma401g00120, Zosma171g00520, Zosma91g00900, Zosma68g00170, Zosma38g00840, Zosma14g01360, Zosma69g00880, Zosma11g00340, Zosma271g00040, Zosma1g01150, Zosma183g00170,
Zosma2g03150, Zosma19g00360, Zosma161g00100, Zosma11g01110, Zosma246g00070, Zosma70g00100, Zosma5g02410, Zosma42g00680, Zosma83g00470, Zosma32g00300, Zosma132g00350, Zosma146g00540, Zosma24g00280, Zosma239g00190, Zosma25g00870, Zosma43g00070, Zosma47g00710, Zosma162g00590, Zosma223g00340, Zosma17g00970, Zosma114g00640, Zosma69g00060, Zosma7g01910, Zosma55g00280, Zosma93g00140,
Zosma15g01340, Zosma331g00140, Zosma6g02290, Zosma259g00030, Zosma342g00220, Zosma179g00190, Zosma21g00650, Zosma4g01200, Zosma223g00280, Zosma63g00660, Zosma123g00120, Zosma265g00170, Zosma28g01170, Zosma44g01240, Zosma28g00750, Zosma135g00190, Zosma48g00070, Zosma9g00470, Zosma112g00440, Zosma20g01060, Zosma34g00150, Zosma141g00350, Zosma67g00100, Zosma258g00030, Zosma52g00390,
Zosma7g01290, Zosma29g01390, Zosma155g00410, Zosma69g00660, Zosma77g00640, Zosma379g00060, Zosma7g00840, Zosma65g00150, Zosma461g00060, Zosma171g00090, Zosma156g00260, Zosma193g00310, Zosma4g01330, Zosma282g00100, Zosma79g00350, Zosma53g01050, Zosma1g03740, Zosma62g00400, Zosma95g00410, Zosma375g00180, Zosma72g00490, Zosma58g00990, Zosma288g00040, Zosma782g00020, Zosma41g01050,
Zosma159g00400, Zosma5g02970, Zosma207g00180, Zosma58g00720, Zosma81g00670, Zosma81g00550, Zosma123g00710, Zosma1g00570, Zosma70g00410, Zosma14g00630, Zosma25g00240, Zosma98g00340, Zosma146g00680, Zosma91g00890, Zosma53g00680, Zosma11g00910, Zosma65g00140, Zosma173g00020, Zosma3g01720, Zosma146g00420, Zosma42g00700, Zosma401g00020, Zosma137g00490, Zosma9g01280, Zosma9293g00010,
Zosma63g00700, Zosma51g00390, Zosma58g00670, Zosma199g00330, Zosma30g00800, Zosma29g00250, Zosma164g00050, Zosma44g00050, Zosma44g01480, Zosma23g00410, Zosma91g00820, Zosma4g00900, Zosma23g00070, Zosma155g00030, Zosma6g00500, Zosma101g00650, Zosma112g00190, Zosma47g00720, Zosma5g01320, Zosma149g00110, Zosma16g01180, Zosma36g00470, Zosma169g00180, Zosma5g01170, Zosma1g00900,
Zosma48g00410, Zosma145g00250, Zosma77g00540, Zosma557g00020, Zosma397g00030, Zosma18g01180, Zosma17g01220, Zosma1g02530, Zosma203g00280, Zosma172g00320, Zosma67g00380, Zosma158g00350, Zosma6g02050, Zosma218g00120, Zosma203g00110, Zosma153g00040, Zosma53g00800, Zosma66g00790, Zosma41g00035, Zosma8g00400, Zosma95g00480, Zosma4g02180, Zosma6g00340, Zosma292g00280, Zosma17g00650,
Zosma1g01640, Zosma73g00110, Zosma77g00210, Zosma43g00810, Zosma88g00570, Zosma104g00160, Zosma44g00550, Zosma91g00330, Zosma391g00060, Zosma309g00110, Zosma42g00840, Zosma3g00740, Zosma34g01300, Zosma214g00020, Zosma76g01120, Zosma45g00140, Zosma180g00310, Zosma292g00080, Zosma182g00020, Zosma487g00030, Zosma7g01060, Zosma112g00030, Zosma563g00020, Zosma437g00020, Zosma35g00230,
Zosma1g03510, Zosma57g00170, Zosma269g00150, Zosma8g01280, Zosma165g00130, Zosma1g03300, Zosma56g00710, Zosma195g00220, Zosma216g00150, Zosma44g01420, Zosma31g00070, Zosma7g00570, Zosma42g00830, Zosma136g00250, Zosma91g00280, Zosma54g00130, Zosma118g00190, Zosma21g01060, Zosma26g01460, Zosma21g00370, Zosma162g00450, Zosma49g00430, Zosma15g01020, Zosma103g00380, Zosma33g00080,
Zosma122g00500, Zosma21g00820, Zosma139g00110, Zosma137g00070, Zosma88g00200, Zosma13g00540, Zosma43g00960, Zosma586g00020, Zosma76g00430, Zosma159g00420, Zosma74g00910, Zosma31g01430, Zosma146g00530, Zosma41g00920, Zosma350g00130, Zosma170g00440, Zosma1g02690, Zosma4g01770, Zosma17g00740, Zosma132g00320, Zosma153g00210, Zosma96g00080, Zosma47g00300, Zosma67g00420, Zosma38g00720
